Organism: Vanilla planifolia
Source: MapMan bin assignment (PLAZA 5.0)

Genes assigned to this bin (1):
- HPP92_005091

MapMan bin: Protein biosynthesis > ribosome biogenesis > small ribosomal subunit (SSU) > SSU processome > pre-40S ribosomal subunit nuclear assembly > assembly factor (FAP7)
Identifier: 17.1.3.2.1.15
Parent bin: Protein biosynthesis > ribosome biogenesis > small ribosomal subunit (SSU) > SSU processome > pre-40S ribosomal subunit nuclear assembly
